Fructose and mannose metabolism - Hydrogenophaga crassostreae
KEGG pathway hyl00051
Organism: Hydrogenophaga crassostreae (Prokaryotes > Bacteria > Betaproteobacteria > Hydrogenophaga)
Derived from the reference map by orthology, which does not show that the pathway is active here.
Only part of this genome's gene assignments is listed here.
Class: Metabolism > Carbohydrate metabolism

GDP-Man biosynthesis, Fru-6P => GDP-Man (module M01000, complete in this genome):
1. D-Fructose 6-phosphate <=> D-Mannose 6-phosphate. D-Mannose 6-phosphate <=> D-Fructose 6-phosphate (R00772, EC 5.3.1.8). Catalysed by mannose-1-phosphate guanylyltransferase / mannose-6-phosphate isomerase: LPB072_22360.
2. D-Mannose 6-phosphate <=> D-Mannose 1-phosphate (R01818, EC 5.4.2.8). Catalysed by phosphomannomutase: LPB072_05515.
3. D-Mannose 1-phosphate => GDP-mannose. GTP + D-Mannose 1-phosphate <=> Diphosphate + GDP-mannose (R00885, EC 2.7.7.13). Catalysed by mannose-1-phosphate guanylyltransferase / mannose-6-phosphate isomerase: LPB072_22360.

Further reactions:
D-Fructose => D-Fructose 6-phosphate. ATP + D-Fructose <=> ADP + D-Fructose 6-phosphate (R00760, EC 2.7.1.4). Catalysed by fructokinase: LPB072_14905.
D-Fructose 6-phosphate => D-Fructose 1,6-bisphosphate. ATP + D-Fructose 6-phosphate <=> ADP + D-Fructose 1,6-bisphosphate (R00756, EC 2.7.1.11). Catalysed by 6-phosphofructokinase 2: LPB072_22625; ATP-dependent phosphofructokinase / diphosphate-dependent phosphofructokinase: LPB072_18860.
D-Fructose 1,6-bisphosphate => D-Fructose 6-phosphate. D-Fructose 1,6-bisphosphate + H2O <=> D-Fructose 6-phosphate + Orthophosphate (R00762, EC 3.1.3.11). Catalysed by fructose-1,6-bisphosphatase I / sedoheptulose-1,7-bisphosphatase: LPB072_18360; fructose-1,6-bisphosphatase I: LPB072_05305.
D-Fructose 6-phosphate <=> D-Fructose 1,6-bisphosphate. Diphosphate + D-Fructose 6-phosphate <=> Orthophosphate + D-Fructose 1,6-bisphosphate (R00764, EC 2.7.1.90). Catalysed by ATP-dependent phosphofructokinase / diphosphate-dependent phosphofructokinase: LPB072_18860.
D-Fructose 1,6-bisphosphate <=> D-Glyceraldehyde 3-phosphate. D-Fructose 1,6-bisphosphate <=> Glycerone phosphate + D-Glyceraldehyde 3-phosphate (R01068, EC 4.1.2.13). Catalysed by fructose-bisphosphate aldolase, class II: LPB072_18335, LPB072_21810.
D-Glyceraldehyde 3-phosphate <=> Glycerone phosphate (R01015, EC 5.3.1.1). Catalysed by triosephosphate isomerase (TIM): LPB072_17135.
D-Fructose 1-phosphate <=> Glycerone phosphate + D-Glyceraldehyde (R02568, EC 4.1.2.13). Catalysed by fructose-bisphosphate aldolase, class II: LPB072_18335, LPB072_21810.
D-Mannose => D-Mannose 6-phosphate. Protein N(pi)-phospho-L-histidine + D-Mannose <=> Protein histidine + D-Mannose 6-phosphate (R02630, EC 2.7.1.191). Catalysed by mannose PTS system EIIA component: LPB072_02015.
2,4-Diketo-3-deoxy-L-fuconate => (S)-Lactate. 2,4-Diketo-3-deoxy-L-fuconate + H2O <=> (S)-Lactate + Pyruvate (R10691, EC 3.7.1.26). Catalysed by 2,4-didehydro-3-deoxy-L-rhamnonate hydrolase: LPB072_06125.
alpha-D-Glucose <=> D-Fructose (R00878, EC 5.3.1.5). Catalysed by xylose isomerase: LPB072_03170.
2-Dehydro-3-deoxy-L-fuconate => 2,4-Diketo-3-deoxy-L-fuconate. 2-Dehydro-3-deoxy-L-fuconate + NAD+ <=> 2,4-Diketo-3-deoxy-L-fuconate + NADH + H+ (R10690, EC 1.1.1.434). Catalysed by 2-dehydro-3-deoxy-L-fuconate 4-dehydrogenase: LPB072_06130.
alpha-L-Fucopyranose <=> beta-L-Fucopyranose (R10764, EC 5.1.3.29). Catalysed by L-fucose mutarotase: LPB072_14880, LPB072_19475.
Mannitol <=> D-Fructose. Mannitol + NAD+ <=> D-Fructose + NADH + H+ (R00868, EC 1.1.1.11). Catalysed by D-arabinitol 4-dehydrogenase: LPB072_06635.
D-Mannitol 1-phosphate <=> Mannitol. D-Mannitol 1-phosphate + H2O <=> Mannitol + Orthophosphate (R02167, EC 3.1.3.22). Catalysed by mannitol-1-/sugar-/sorbitol-6-phosphatase: LPB072_00150.

Other genes on the map:
LPB072_13840: N-acylglucosamine 2-epimerase [K29027; EC 5.3.1.7]

Modules complete in this genome:
GDP-Man biosynthesis, Fru-6P => GDP-Man (M01000)
